Ribosome 30S subunit in Mycetohabitans rhizoxinica HKI 454

Genome GCF_000198775.1 (Betaproteobacteria); 21 of 21 orthologous groups present.

- RpsA, Ribosomal protein S1 (COG0539): RBRH_RS02970 (WP_041754083.1, 571 aa)
- RpsB, Ribosomal protein S2 (COG0052): RBRH_RS06440 (WP_041753484.1, 248 aa)
- RpsC, Ribosomal protein S3 (COG0092): RBRH_RS04425 (WP_013434787.1, 267 aa)
- RpsD, Ribosomal protein S4 or related protein (COG0522): RBRH_RS04520 (WP_013434810.1, 207 aa)
- RpsE, Ribosomal protein S5 (COG0098): RBRH_RS04480 (WP_013434800.1, 172 aa)
- RpsF, Ribosomal protein S6 (COG0360): RBRH_RS05975 (WP_041753437.1, 125 aa)
- RpsG, Ribosomal protein S7 (COG0049): RBRH_RS04375 (WP_013434778.1, 156 aa)
- RpsH, Ribosomal protein S8 (COG0096): RBRH_RS04465 (WP_013434796.1, 131 aa)
- RpsI, Ribosomal protein S9 (COG0103): RBRH_RS10700 (WP_013436282.1, 130 aa)
- RpsJ, Ribosomal protein S10 (COG0051): RBRH_RS04390 (WP_013434780.1, 103 aa)
- RpsK, Ribosomal protein S11 (COG0100): RBRH_RS04515 (WP_013434808.1, 134 aa)
- RpsL, Ribosomal protein S12 (COG0048): RBRH_RS04370 (WP_041754145.1, 126 aa)
- RpsM, Ribosomal protein S13 (COG0099): RBRH_RS04510 (WP_013434807.1, 121 aa)
- RpsN, Ribosomal protein S14 (COG0199): RBRH_RS04460 (WP_013434795.1, 101 aa)
- RpsO, Ribosomal protein S15P/S13E (COG0184): RBRH_RS09110 (WP_013435914.1, 89 aa)
- RpsP, Ribosomal protein S16 (COG0228): RBRH_RS03075 (WP_013434489.1, 84 aa)
- RpsQ, Ribosomal protein S17 (COG0186): RBRH_RS04440 (WP_013434790.1, 90 aa)
- RpsR, Ribosomal protein S18 (COG0238): RBRH_RS05985 (WP_013435140.1, 91 aa)
- RpsS, Ribosomal protein S19 (COG0185): RBRH_RS04415 (WP_013434785.1, 91 aa)
- RpsT, Ribosomal protein S20 (COG0268): RBRH_RS02020 (WP_013434237.1, 91 aa)
- RpsU, Ribosomal protein S21 (COG0828): RBRH_RS00920 (WP_041752963.1, 70 aa), RBRH_RS04180 (WP_013434742.1, 70 aa), RBRH_RS17725 (WP_013428507.1, 70 aa)
